EMBL GEMs Robiginitalea myxolifaciens DSM 21019: Transport, extracellular
Organism: Robiginitalea myxolifaciens DSM 21019
35 reactions and 14 genes.
The model file names no subsystems; reactions are grouped by the subsystem or pathway that their identifiers have in BiGG, VMH, KEGG or MetaCyc, so a group may be only a fragment of its pathway.

- Acetoacetate [extracellular space] + H+ [extracellular space] <-> Acetoacetate [cytosol] + H+ [cytosol]. Acetoacetate transport via proton symport, encoded by WP_092981742.1.
- Acetaldehyde [extracellular space] <-> Acetaldehyde [cytosol]. Acetaldehyde reversible transport, spontaneous (no gene).
- L-Alanine [extracellular space] + H+ [extracellular space] <-> L-Alanine [cytosol] + H+ [cytosol]. L alanine reversible transport via proton symport, encoded by WP_092980149.1 or WP_092981954.1.
- L-Alanine [extracellular space] + Sodium [extracellular space] -> L-Alanine [cytosol] + Sodium [cytosol]. Alanine-Sodium symporter, encoded by WP_092981954.1.
- Butyrate (n-C4:0) [extracellular space] + H+ [extracellular space] <-> Butyrate (n-C4:0) [cytosol] + H+ [cytosol]. Butyrate transport via proton symport, reversible, encoded by WP_092981742.1.
- Choline [extracellular space] + H+ [extracellular space] <-> Choline [cytosol] + H+ [cytosol]. Choline transport via proton symport, no gene assigned.
- CO2 [extracellular space] <-> CO2 [cytosol]. CO2 transporter via diffusion, spontaneous (no gene).
- Deoxyadenosine [extracellular space] + H+ [extracellular space] -> Deoxyadenosine [cytosol] + H+ [cytosol]. Deoxyadenosine transport in via proton symport, encoded by WP_092980470.1.
- Deoxycytidine [extracellular space] + H+ [extracellular space] -> Deoxycytidine [cytosol] + H+ [cytosol]. Deoxycytidine transport in via proton symport, encoded by WP_092980470.1.
- Deoxyuridine [extracellular space] + H+ [extracellular space] -> Deoxyuridine [cytosol] + H+ [cytosol]. Deoxyuridine transport in via proton symport, encoded by WP_092980470.1.
- Ethanolamine [extracellular space] <-> Ethanolamine [cytosol]. Ethanolamine transport via diffusion  extracellular, no gene assigned.
- Glycine [extracellular space] + H+ [extracellular space] <-> Glycine [cytosol] + H+ [cytosol]. Glycine reversible transport via proton symport, encoded by WP_092981954.1.
- Guanine [extracellular space] <-> Guanine [cytosol]. Guanine transport, no gene assigned.
- H2O [extracellular space] <-> H2O [cytosol]. H2O transport via diffusion, spontaneous (no gene).
- Hydrogen sulfide [extracellular space] <-> Hydrogen sulfide [cytosol]. H2St, spontaneous (no gene).
- H+ [extracellular space] + L-Idonate [extracellular space] <-> H+ [cytosol] + L-Idonate [cytosol]. L-idonate transport via proton symport, reversible (EC 3.6.3), encoded by WP_092981819.1.
- H+ [extracellular space] + Indole [extracellular space] <-> H+ [cytosol] + Indole [cytosol]. Indole transport via proton symport, reversible, no gene assigned.
- H+ [extracellular space] + Potassium [extracellular space] -> H+ [cytosol] + Potassium [cytosol]. Potassium reversible transport  via proton symport, encoded by WP_092980150.1 or WP_092980287.1.
- H+ [extracellular space] + Lactose [extracellular space] <-> H+ [cytosol] + Lactose [cytosol]. Lactose transport via proton symport, no gene assigned.
- Nicotinate [extracellular space] -> Nicotinate [cytosol]. Nicotinic acid transport, no gene assigned.
- Sodium [cytosol] + H+ [extracellular space] -> H+ [cytosol] + Sodium [extracellular space]. Sodium proton antiporter  HNA is 11, encoded by WP_092982454.1.
- Ammonium [extracellular space] <-> Ammonium [cytosol]. Ammonia reversible transport, encoded by WP_092982849.1 (can also be spontaneous).
- NMN [extracellular space] -> NMN [cytosol]. NMN permease, no gene assigned.
- H2O [cytosol] + NMN [extracellular space] -> H+ [cytosol] + Nicotinamide [cytosol] + Alpha-D-Ribose 5-phosphate [cytosol]. NMN transport via NMN glycohydrolase (EC 3.2.2.14), no gene assigned.
- O2 [extracellular space] <-> O2 [cytosol]. O2 transport  diffusion, spontaneous (no gene).
- H+ [extracellular space] + Phosphate [extracellular space] <-> H+ [cytosol] + Phosphate [cytosol]. Phosphate reversible transport via symport, encoded by WP_092981974.1.
- H+ [extracellular space] + L-Proline [extracellular space] <-> H+ [cytosol] + L-Proline [cytosol]. L proline reversible transport via proton symport, encoded by WP_092981487.1.
- Sodium [extracellular space] + L-Proline [extracellular space] -> Sodium [cytosol] + L-Proline [cytosol]. Na+/Proline-L symporter, encoded by WP_092980070.1 or WP_092981487.1.
- Pyridoxine [extracellular space] <-> Pyridoxine [cytosol]. Pyridoxine transport via diffusion, no gene assigned.
- 2 Sodium [extracellular space] + Sulfate [extracellular space] -> 2 Sodium [cytosol] + Sulfate [cytosol]. SO4t4 2, encoded by WP_092980866.1.
- Spermidine [cytosol] + H+ [extracellular space] -> H+ [cytosol] + Spermidine [extracellular space]. Spermidine transport out via proton antiport, encoded by WP_092980821.1.
- H+ [extracellular space] + Thiamin [extracellular space] -> H+ [cytosol] + Thiamin [cytosol]. Thiamine transport in via proton symport, no gene assigned.
- Urea [extracellular space] <-> Urea [cytosol]. Urea transport via facilitate diffusion, no gene assigned.
- H+ [extracellular space] + Uridine [extracellular space] -> H+ [cytosol] + Uridine [cytosol]. Uridine transport in via proton symport, encoded by WP_092980470.1.
- H+ [extracellular space] + Xanthosine [extracellular space] <-> H+ [cytosol] + Xanthosine [cytosol]. Xanthosine transport in via proton symport, no gene assigned.

Genes: WP_092981742.1, WP_092980149.1, WP_092981954.1, WP_092980470.1, WP_092981819.1, WP_092980150.1, WP_092980287.1, WP_092982454.1, WP_092982849.1, WP_092981974.1, WP_092981487.1, WP_092980070.1, WP_092980866.1, WP_092980821.1